CTP biosynthesis via de novo pathway in Methyloceanibacter marginalis

Class: Pyrimidine metabolism. Proteins placed by automatic annotation (unreviewed entries).

Sub-pathway: CTP from UDP
Step 2 of 2: CTP synthase (glutamine hydrolyzing) (EC 6.3.4.2). Genes: pyrG (AUC71_03515, A0A1E3W549)
  UTP + L-glutamine + ATP + H2O = CTP + L-glutamate + ADP + phosphate + 2 H(+) [RHEA:26426]
  L-glutamine + H2O = L-glutamate + NH4(+) [RHEA:15889]
  UTP + NH4(+) + ATP = CTP + ADP + phosphate + 2 H(+) [RHEA:16597]
